Organism: Atopomonas hussainii. Proteins placed by automatic annotation (unreviewed entries).

Sub-pathway: IMP from 5-formamido-1-(5-phospho-D-ribosyl)imidazole-4-carboxamide
Step 1 of 1: IMP cyclohydrolase (EC 3.5.4.10); phosphoribosylaminoimidazolecarboxamide formyltransferase (EC 2.1.2.3). Genes: purH (SAMN05216214_11744, A0A1H7S5H1)
  IMP + H2O = 5-formamido-1-(5-phospho-D-ribosyl)imidazole-4-carboxamide [RHEA:18445]
  (6R)-10-formyltetrahydrofolate + 5-amino-1-(5-phospho-beta-D-ribosyl)imidazole-4-carboxamide = 5-formamido-1-(5-phospho-D-ribosyl)imidazole-4-carboxamide + (6S)-5,6,7,8-tetrahydrofolate [RHEA:22192]

Sub-pathway: N(1)-(5-phospho-D-ribosyl)glycinamide from 5-phospho-alpha-D-ribose 1-diphosphate
Step 1 of 2: amidophosphoribosyltransferase (EC 2.4.2.14). Genes: purF (SAMN05216214_11538, A0A1H7RLU7)
  5-phospho-beta-D-ribosylamine + L-glutamate + diphosphate = 5-phospho-alpha-D-ribose 1-diphosphate + L-glutamine + H2O [RHEA:14905]
Step 2 of 2: phosphoribosylamine--glycine ligase (EC 6.3.4.13). Genes: purD (SAMN05216214_11745, A0A1H7S5Z7)
  5-phospho-beta-D-ribosylamine + glycine + ATP = N(1)-(5-phospho-beta-D-ribosyl)glycinamide + ADP + phosphate + H(+) [RHEA:17453]

Sub-pathway: N(2)-formyl-N(1)-(5-phospho-D-ribosyl)glycinamide from N(1)-(5-phospho-D-ribosyl)glycinamide (10-formyl THF route)
Step 1 of 1: phosphoribosylglycinamide formyltransferase 1 (EC 2.1.2.2). Genes: purN (SAMN05216214_1113, A0A1H7PHI1)
  N(1)-(5-phospho-beta-D-ribosyl)glycinamide + (6R)-10-formyltetrahydrofolate = N(2)-formyl-N(1)-(5-phospho-beta-D-ribosyl)glycinamide + (6S)-5,6,7,8-tetrahydrofolate + H(+) [RHEA:15053]

Sub-pathway: N(2)-formyl-N(1)-(5-phospho-D-ribosyl)glycinamide from N(1)-(5-phospho-D-ribosyl)glycinamide (formate route)
Step 1 of 1: phosphoribosylglycinamide formyltransferase 2 (EC 6.3.1.21). Genes: purT (SAMN05216214_104116, A0A1H7IYF6)
  N(1)-(5-phospho-beta-D-ribosyl)glycinamide + formate + ATP = N(2)-formyl-N(1)-(5-phospho-beta-D-ribosyl)glycinamide + ADP + phosphate + H(+) [RHEA:24829]

Sub-pathway: 5-amino-1-(5-phospho-D-ribosyl)imidazole from N(2)-formyl-N(1)-(5-phospho-D-ribosyl)glycinamide
Step 1 of 2: phosphoribosylformylglycinamidine synthase (EC 6.3.5.3). Genes: purL (SAMN05216214_105116, A0A1H7K3R6)
  N(2)-formyl-N(1)-(5-phospho-beta-D-ribosyl)glycinamide + L-glutamine + ATP + H2O = 2-formamido-N(1)-(5-O-phospho-beta-D-ribosyl)acetamidine + L-glutamate + ADP + phosphate + H(+) [RHEA:17129]
Step 2 of 2: phosphoribosylformylglycinamidine cyclo-ligase (EC 6.3.3.1). Genes: purM (SAMN05216214_1114, A0A1H7PGG2)
  2-formamido-N(1)-(5-O-phospho-beta-D-ribosyl)acetamidine + ATP = 5-amino-1-(5-phospho-beta-D-ribosyl)imidazole + ADP + phosphate + H(+) [RHEA:23032]

Sub-pathway: 5-amino-1-(5-phospho-D-ribosyl)imidazole-4-carboxylate from 5-amino-1-(5-phospho-D-ribosyl)imidazole (N5-CAIR route)
Step 1 of 2: 5-(carboxyamino)imidazole ribonucleotide synthase (EC 6.3.4.18). Genes: purK (SAMN05216214_10964, A0A1H7NAR1)
  5-amino-1-(5-phospho-beta-D-ribosyl)imidazole + hydrogencarbonate + ATP = 5-carboxyamino-1-(5-phospho-D-ribosyl)imidazole + ADP + phosphate + 2 H(+) [RHEA:19317]
Step 2 of 2: 5-(carboxyamino)imidazole ribonucleotide mutase (EC 5.4.99.18). Genes: purE (SAMN05216214_10963, A0A1H7N9P2)
  5-carboxyamino-1-(5-phospho-D-ribosyl)imidazole + H(+) = 5-amino-1-(5-phospho-D-ribosyl)imidazole-4-carboxylate [RHEA:13193]

Sub-pathway: 5-amino-1-(5-phospho-D-ribosyl)imidazole-4-carboxamide from 5-amino-1-(5-phospho-D-ribosyl)imidazole-4-carboxylate
Step 1 of 2: phosphoribosylaminoimidazolesuccinocarboxamide synthase (EC 6.3.2.6). Genes: purC (SAMN05216214_12012, A0A1H7SR46)
  5-amino-1-(5-phospho-D-ribosyl)imidazole-4-carboxylate + L-aspartate + ATP = (2S)-2-[5-amino-1-(5-phospho-beta-D-ribosyl)imidazole-4-carboxamido]succinate + ADP + phosphate + 2 H(+) [RHEA:22628]
Step 2 of 2: adenylosuccinate lyase (EC 4.3.2.2). Genes: SAMN05216214_11474 (A0A1H7RAJ3)
  (2S)-2-[5-amino-1-(5-phospho-beta-D-ribosyl)imidazole-4-carboxamido]succinate = 5-amino-1-(5-phospho-beta-D-ribosyl)imidazole-4-carboxamide + fumarate [RHEA:23920]
  N(6)-(1,2-dicarboxyethyl)-AMP = fumarate + AMP [RHEA:16853]

Sub-pathway: formate from 10-formyl-5,6,7,8-tetrahydrofolate
Step 1 of 1: formyltetrahydrofolate deformylase (EC 3.5.1.10). Genes: purU (SAMN05216214_105119, A0A1H7K2I8)
  (6R)-10-formyltetrahydrofolate + H2O = (6S)-5,6,7,8-tetrahydrofolate + formate + H(+) [RHEA:19833]

Pathway: IMP biosynthesis via de novo pathway (purine metabolism) in Atopomonas hussainii.
